Organism: Quercus lobata
Source: MapMan bin assignment (PLAZA 5.0)

CHD1-type factor (1):
CHR5

CHD3-type factor (2):
LOC115974878, QL11p013542

MapMan bin: Chromatin organisation > nucleosome remodeling > CHD chromatin remodeling activities
Identifier: 12.4.7
Parent bin: Chromatin organisation > nucleosome remodeling
Child terms with annotated genes: Chromatin organisation > nucleosome remodeling > CHD chromatin remodeling activities > CHD1-type chromatin remodeling factor (CHR5) (1); Chromatin organisation > nucleosome remodeling > CHD chromatin remodeling activities > CHD3-type chromatin remodeling factor (PKL/PKR) (2)
